Organism: Saccharum spontaneum
Source: WildsugarcaneCyc enzyme list, placed on PMN pathways by enzyme name (computationally predicted pathway/genome database)

Steps:
1. geranylgeranyl diphosphate + NADPH + H+ => dihydrogeranylgeranyl diphosphate + NADP+ (EC 1.3.1)
   enzyme: geranylgeranyl diphosphate reductase, encoded by SSPON.04G0003530-3D, SSPON.04G0003530-1P, SSPON.04G0003530-2C, SSPON.03G0017080-2C, SSPON.03G0017080-3D, SSPON.04G0003530-1A, SSPON.04G0003530-2P
2. dihydrogeranylgeranyl diphosphate + NADPH + H+ => tetrahydrogeranylgeranyl diphosphate + NADP+ (EC 1.3.1)
   enzyme: dihydrogeranylgeranyl diphosphate reductase, encoded by SSPON.04G0003530-3D, SSPON.04G0003530-1P, SSPON.04G0003530-2C, SSPON.03G0017080-2C, SSPON.03G0017080-3D, SSPON.04G0003530-1A, SSPON.04G0003530-2P
3. tetrahydrogeranylgeranyl diphosphate + NADPH + H+ => phytyl diphosphate + NADP+ (EC 1.3.1)
   enzyme: tetrahydrogeranylgeranyl diphosphate reductase, encoded by SSPON.04G0003530-3D, SSPON.04G0003530-1P, SSPON.04G0003530-2C, SSPON.03G0017080-2C, SSPON.03G0017080-3D, SSPON.04G0003530-1A, SSPON.04G0003530-2P

Genes (7): SSPON.04G0003530-3D, SSPON.04G0003530-1P, SSPON.04G0003530-2C, SSPON.03G0017080-2C, SSPON.03G0017080-3D, SSPON.04G0003530-1A, SSPON.04G0003530-2P

This is the pathway phytyl diphosphate biosynthesis

Identifier: PWY-5063
Synonyms: phytyl pyrophosphate biosynthesis; phytyl-PP biosynthesis
Pathway class: Phytyl Diphosphate Biosynthesis
Part of: superpathway of phylloquinol biosynthesis
Linked pathways: phytyl diphosphate -> chlorophyll a biosynthesis I -> vitamin E biosynthesis (tocopherols) -> phylloquinol biosynthesis
Evidence in the reference record: author statement, computational
References: PMID 15568974

Summary (from the reference record of this pathway):
General information: The phytyl chain is an essential component in the structure of the diverse group of prenyllipids such as chlorophylls, tocopherols and phylloquinone [PMID 9492312]. The phytyl chain allows for the insertion of those compounds into the hydrophobic core of membranes such as the plastid membrane of chloroplasts and etioplasts. Two date, in the case of the formation of chlorophylls, two pathways of prenylation have been considered: a) the first concerns the prenylation of chlorophyllide a with geranylgeranyl diphosphate (GGPP) to form geranylgeranyl-chlorophyllide a, this latter being then converted through several successive steps of reduction to form chlorophyll a (see chlorophyll a biosynthesis II), and b) the second first converts geranylgeranyl diphosphate to phytyl diphosphate (phyPP, this pathway), this latter compound being prenylated to chlorophyllide a to form chlorophyll a. The former route was detected in plant etioplasts [PMID 7408876], whilst the second was reported in chloroplasts (where tocopherol [PMID 7447462] and phylloquinone [PMID 7274213] also appear to be using route of prenylation using preformed phyPP). Enzyme information: In Arabidopsis thaliana a multifunctional enzyme was shown to be able to catalyze the multiple reduction steps in both routes: GGPP to phyPP as well as GG-chlorophyllide a to chlorophyll a [PMID 9492312].
